IMP biosynthesis via salvage pathway in Brachybacterium alimentarium

Class: Purine metabolism. Proteins placed by automatic annotation (unreviewed entries).

Sub-pathway: IMP from hypoxanthine
Step 1 of 1: hypoxanthine phosphoribosyltransferase (EC 2.4.2.8). Genes: hpt (CIK66_07895, A0A2A3YK65)
  GMP + diphosphate = guanine + 5-phospho-alpha-D-ribose 1-diphosphate [RHEA:25424]
  IMP + diphosphate = hypoxanthine + 5-phospho-alpha-D-ribose 1-diphosphate [RHEA:17973]
